# Aminoacyl-tRNA biosynthesis - Paenibacillus polygoni
KEGG pathway ppog00970
Organism: Paenibacillus polygoni (Prokaryotes > Bacteria > Bacilli > Paenibacillus)
Genes are placed on KEGG's reference pathway by orthology. The organism may not use every step.
Class: Genetic Information Processing > Translation

Reactions:
- L-Tyrosine => L-Tyrosyl-tRNA(Tyr). ATP + L-Tyrosine + tRNA(Tyr) <=> AMP + Diphosphate + L-Tyrosyl-tRNA(Tyr) (R02918, EC 6.1.1.1). Catalysed by tyrosyl-tRNA synthetase: tyrS (QPK24_07930).
- L-Alanine => L-Alanyl-tRNA. ATP + L-Alanine + tRNA(Ala) <=> AMP + Diphosphate + L-Alanyl-tRNA (R03038, EC 6.1.1.7). Catalysed by alanyl-tRNA synthetase: alaS (QPK24_18800).
- L-Arginine => L-Arginyl-tRNA(Arg). ATP + L-Arginine + tRNA(Arg) <=> AMP + Diphosphate + L-Arginyl-tRNA(Arg) (R03646, EC 6.1.1.19). Catalysed by arginyl-tRNA synthetase: argS (QPK24_00575), argS (QPK24_09385).
- L-Asparagine => L-Asparaginyl-tRNA(Asn). ATP + L-Asparagine + tRNA(Asn) <=> AMP + Diphosphate + L-Asparaginyl-tRNA(Asn) (R03648, EC 6.1.1.22). Catalysed by asparaginyl-tRNA synthetase: asnS (QPK24_16030).
- L-Asparaginyl-tRNA(Asn) => L-Aspartyl-tRNA(Asn). L-Asparaginyl-tRNA(Asn) + L-Glutamate + Orthophosphate + ADP <=> L-Aspartyl-tRNA(Asn) + L-Glutamine + ATP + H2O (R04212, EC 6.3.5.6). Catalysed by aspartyl-tRNA(Asn)/glutamyl-tRNA(Gln) amidotransferase subunit A: gatA (QPK24_20375); aspartyl-tRNA(Asn)/glutamyl-tRNA(Gln) amidotransferase subunit B: gatB (QPK24_20370); aspartyl-tRNA(Asn)/glutamyl-tRNA(Gln) amidotransferase subunit C: gatC (QPK24_20380).
- L-Cysteine => L-Cysteinyl-tRNA(Cys). ATP + L-Cysteine + tRNA(Cys) <=> AMP + Diphosphate + L-Cysteinyl-tRNA(Cys) (R03650, EC 6.1.1.16). Catalysed by cysteinyl-tRNA synthetase: cysS (QPK24_21270).
- L-Glutamate => L-Glutamyl-tRNA(Gln). ATP + L-Glutamate + tRNA(Gln) <=> AMP + Diphosphate + L-Glutamyl-tRNA(Gln) (R03651, EC 6.1.1.24). Catalysed by nondiscriminating glutamyl-tRNA synthetase: gltX (QPK24_21280).
- L-Glutamine => Glutaminyl-tRNA. ATP + L-Glutamine + tRNA(Gln) <=> AMP + Diphosphate + Glutaminyl-tRNA (R03652, EC 6.1.1.18). Catalysed by glutaminyl-tRNA synthetase: QPK24_22095.
- Glutaminyl-tRNA => L-Glutamyl-tRNA(Gln). Glutaminyl-tRNA + L-Glutamate + Orthophosphate + ADP <=> L-Glutamyl-tRNA(Gln) + L-Glutamine + ATP + H2O (R03905, EC 6.3.5.7). Catalysed by aspartyl-tRNA(Asn)/glutamyl-tRNA(Gln) amidotransferase subunit A: gatA; aspartyl-tRNA(Asn)/glutamyl-tRNA(Gln) amidotransferase subunit B: gatB; aspartyl-tRNA(Asn)/glutamyl-tRNA(Gln) amidotransferase subunit C: gatC.
- Glycine => Glycyl-tRNA(Gly). ATP + Glycine + tRNA(Gly) <=> AMP + Diphosphate + Glycyl-tRNA(Gly) (R03654, EC 6.1.1.14). Catalysed by glycyl-tRNA synthetase alpha chain: glyQ (QPK24_18070); glycyl-tRNA synthetase beta chain: glyS (QPK24_18065).
- L-Histidine => L-Histidyl-tRNA(His). ATP + L-Histidine + tRNA(His) <=> AMP + Diphosphate + L-Histidyl-tRNA(His) (R03655, EC 6.1.1.21). Catalysed by histidyl-tRNA synthetase: hisS (QPK24_18900).
- L-Isoleucine => L-Isoleucyl-tRNA(Ile). ATP + L-Isoleucine + tRNA(Ile) <=> AMP + Diphosphate + L-Isoleucyl-tRNA(Ile) (R03656, EC 6.1.1.5). Catalysed by isoleucyl-tRNA synthetase: ileS (QPK24_17760).
- L-Leucine => L-Leucyl-tRNA. ATP + L-Leucine + tRNA(Leu) <=> AMP + Diphosphate + L-Leucyl-tRNA (R03657, EC 6.1.1.4). Catalysed by leucyl-tRNA synthetase: leuS (QPK24_18330).
- L-Lysine => L-Lysyl-tRNA. ATP + L-Lysine + tRNA(Lys) <=> AMP + Diphosphate + L-Lysyl-tRNA (R03658, EC 6.1.1.6). Catalysed by lysyl-tRNA synthetase, class II: lysS (QPK24_00390).
- L-Methionine => L-Methionyl-tRNA. ATP + L-Methionine + tRNA(Met) <=> AMP + Diphosphate + L-Methionyl-tRNA (R03659, EC 6.1.1.10). Catalysed by methionyl-tRNA synthetase: metG (QPK24_16880).
- L-Methionyl-tRNA + 10-Formyltetrahydrofolate <=> Tetrahydrofolate + N-Formylmethionyl-tRNA (R03940, EC 2.1.2.9). Catalysed by methionyl-tRNA formyltransferase: fmt (QPK24_17225).
- L-Phenylalanine => L-Phenylalanyl-tRNA(Phe). ATP + L-Phenylalanine + tRNA(Phe) <=> AMP + Diphosphate + L-Phenylalanyl-tRNA(Phe) (R03660, EC 6.1.1.20). Catalysed by phenylalanyl-tRNA synthetase alpha chain: pheS (QPK24_07140); phenylalanyl-tRNA synthetase beta chain: pheT (QPK24_07145).
- L-Proline => L-Prolyl-tRNA(Pro). ATP + L-Proline + tRNA(Pro) <=> AMP + Diphosphate + L-Prolyl-tRNA(Pro) (R03661, EC 6.1.1.15). Catalysed by prolyl-tRNA synthetase: QPK24_05000, proS (QPK24_09125).
- L-Serine => L-Seryl-tRNA(Ser). ATP + L-Serine + tRNA(Ser) <=> AMP + Diphosphate + L-Seryl-tRNA(Ser) (R03662, EC 6.1.1.11). Catalysed by seryl-tRNA synthetase: serS (QPK24_00435), serS (QPK24_01955).
- L-Threonine => L-Threonyl-tRNA(Thr). ATP + L-Threonine + tRNA(Thr) <=> AMP + Diphosphate + L-Threonyl-tRNA(Thr) (R03663, EC 6.1.1.3). Catalysed by threonyl-tRNA synthetase: thrS (QPK24_07300).
- L-Tryptophan => L-Tryptophanyl-tRNA(Trp). ATP + L-Tryptophan + tRNA(Trp) <=> AMP + Diphosphate + L-Tryptophanyl-tRNA(Trp) (R03664, EC 6.1.1.2). Catalysed by tryptophanyl-tRNA synthetase: trpS (QPK24_20080).
- L-Valine => L-Valyl-tRNA(Val). ATP + L-Valine + tRNA(Val) <=> AMP + Diphosphate + L-Valyl-tRNA(Val) (R03665, EC 6.1.1.9). Catalysed by valyl-tRNA synthetase: QPK24_19210.
- L-Aspartate => L-Aspartyl-tRNA(Asp). tRNA(Asp) + L-Aspartate + ATP <=> L-Aspartyl-tRNA(Asp) + Diphosphate + AMP (R05577, EC 6.1.1.12). Catalysed by aspartyl-tRNA synthetase: aspS (QPK24_18885).
- L-Glutamate => L-Glutamyl-tRNA(Glu). tRNA(Glu) + L-Glutamate + ATP <=> L-Glutamyl-tRNA(Glu) + Diphosphate + AMP (R05578, EC 6.1.1.24). Catalysed by nondiscriminating glutamyl-tRNA synthetase: gltX.
- L-Serine => L-Seryl-tRNA(Sec). ATP + L-Serine + tRNA(Sec) <=> AMP + Diphosphate + L-Seryl-tRNA(Sec) (R08218, EC 6.1.1.11). Catalysed by seryl-tRNA synthetase: serS.
- L-Seryl-tRNA(Sec) => L-Selenocysteinyl-tRNA(Sec). L-Seryl-tRNA(Sec) + Selenophosphoric acid <=> L-Selenocysteinyl-tRNA(Sec) + Orthophosphate (R08219, EC 2.9.1.1). Catalysed by L-seryl-tRNA(Ser) seleniumtransferase: QPK24_09700.

Other genes on the map:
- QPK24_00665: tRNA-Ala [K14218]
- QPK24_00965: tRNA-Ala [K14218]
- QPK24_01380: tRNA-Ala [K14218]
- QPK24_04145: tRNA-Ala [K14218]
- QPK24_07780: tRNA-Ala [K14218]
- QPK24_12640: tRNA-Ala [K14218]
- QPK24_20940: tRNA-Ala [K14218]
- QPK24_21355: tRNA-Ala [K14218]
- QPK24_00840: tRNA-Arg [K14219]
- QPK24_01030: tRNA-Arg [K14219]
- QPK24_01450: tRNA-Arg [K14219]
- QPK24_04215: tRNA-Arg [K14219]
- QPK24_12585: tRNA-Arg [K14219]
- QPK24_19030: tRNA-Arg [K14219]
- QPK24_19310: tRNA-Arg [K14219]
- QPK24_19320: tRNA-Arg [K14219]
- QPK24_20885: tRNA-Arg [K14219]
- QPK24_00970: tRNA-Asn [K14220]
- QPK24_01385: tRNA-Asn [K14220]
- QPK24_04150: tRNA-Asn [K14220]
- QPK24_05380: tRNA-Asn [K14220]
- QPK24_12635: tRNA-Asn [K14220]
- QPK24_19070: tRNA-Asn [K14220]
- QPK24_20320: tRNA-Asn [K14220]
- QPK24_20925: tRNA-Asn [K14220]
- QPK24_00695: tRNA-Asp [K14221]
- QPK24_00990: tRNA-Asp [K14221]
- QPK24_01410: tRNA-Asp [K14221]
- QPK24_04175: tRNA-Asp [K14221]
- QPK24_19050: tRNA-Asp [K14221]
- QPK24_20295: tRNA-Asp [K14221]
- QPK24_09890: tRNA-Cys [K14222]
- QPK24_20255: tRNA-Cys [K14222]
- QPK24_01010: tRNA-Gln [K14223]
- QPK24_01430: tRNA-Gln [K14223]
- QPK24_04195: tRNA-Gln [K14223]
- QPK24_12600: tRNA-Gln [K14223]
- QPK24_20265: tRNA-Gln [K14223]
- QPK24_20905: tRNA-Gln [K14223]
- QPK24_00980: tRNA-Glu [K14224]
- QPK24_01395: tRNA-Glu [K14224]
- QPK24_04160: tRNA-Glu [K14224]
- QPK24_05400: tRNA-Glu [K14224]
- QPK24_09880: tRNA-Glu [K14224]
- QPK24_12630: tRNA-Glu [K14224]
- QPK24_19065: tRNA-Glu [K14224]
- QPK24_20310: tRNA-Glu [K14224]
- QPK24_20915: tRNA-Glu [K14224]
- QPK24_01025: tRNA-Gly [K14225]
- QPK24_01045: tRNA-Gly [K14225]
- QPK24_01445: tRNA-Gly [K14225]
- QPK24_01460: tRNA-Gly [K14225]
- QPK24_04210: tRNA-Gly [K14225]
- QPK24_04230: tRNA-Gly [K14225]
- QPK24_07125: tRNA-Gly [K14225]
- QPK24_09895: tRNA-Gly [K14225]
- QPK24_12570: tRNA-Gly [K14225]
- QPK24_19035: tRNA-Gly [K14225]
- QPK24_20260: tRNA-Gly [K14225]
- QPK24_20875: tRNA-Gly [K14225]
- QPK24_20890: tRNA-Gly [K14225]
- QPK24_01005: tRNA-His [K14226]
- QPK24_01425: tRNA-His [K14226]
- QPK24_12605: tRNA-His [K14226]
- QPK24_20270: tRNA-His [K14226]
- QPK24_00660: tRNA-Ile [K14227]
- QPK24_00960: tRNA-Ile [K14227]
- QPK24_01375: tRNA-Ile [K14227]
- QPK24_04140: tRNA-Ile [K14227]
- QPK24_20945: tRNA-Ile [K14227]
- QPK24_01020: tRNA-Leu [K14228]
- QPK24_01035: tRNA-Leu [K14228]
- QPK24_01440: tRNA-Leu [K14228]
- QPK24_04205: tRNA-Leu [K14228]
- QPK24_04220: tRNA-Leu [K14228]
- QPK24_05410: tRNA-Leu [K14228]
- QPK24_05460: tRNA-Leu [K14228]
- QPK24_07965: tRNA-Leu [K14228]
- QPK24_12580: tRNA-Leu [K14228]
- QPK24_12590: tRNA-Leu [K14228]
- QPK24_17550: tRNA-Leu [K14228]
- QPK24_19025: tRNA-Leu [K14228]
- QPK24_19040: tRNA-Leu [K14228]
- QPK24_20245: tRNA-Leu [K14228]
- QPK24_20250: tRNA-Leu [K14228]
- QPK24_20895: tRNA-Leu [K14228]
- QPK24_00710: tRNA-Lys [K14229]
- QPK24_01015: tRNA-Lys [K14229]
- QPK24_01435: tRNA-Lys [K14229]
- QPK24_04200: tRNA-Lys [K14229]
- QPK24_05405: tRNA-Lys [K14229]
- QPK24_07935: tRNA-Lys [K14229]
- QPK24_12595: tRNA-Lys [K14229]
- QPK24_19045: tRNA-Lys [K14229]
- QPK24_20900: tRNA-Lys [K14229]
- QPK24_00680: tRNA-Met [K14230]
- QPK24_01405: tRNA-Met [K14230]
- QPK24_04170: tRNA-Met [K14230]
- QPK24_17655: tRNA-Ile [K14230]
- QPK24_17660: tRNA-Met [K14230]
- QPK24_19055: tRNA-Met [K14230]
- QPK24_20300: tRNA-Met [K14230]
- QPK24_00700: tRNA-Phe [K14231]
- QPK24_04180: tRNA-Phe [K14231]
- QPK24_19445: tRNA-Phe [K14231]
- QPK24_19450: tRNA-Phe [K14231]
- QPK24_19455: tRNA-Phe [K14231]
- QPK24_20290: tRNA-Phe [K14231]
- QPK24_01040: tRNA-Pro [K14232]
- QPK24_01455: tRNA-Pro [K14232]
- QPK24_04225: tRNA-Pro [K14232]
- QPK24_07120: tRNA-Pro [K14232]
- QPK24_12575: tRNA-Pro [K14232]
- QPK24_19020: tRNA-Pro [K14232]
- QPK24_20880: tRNA-Pro [K14232]
- QPK24_00440: tRNA-Ser [K14233]
- QPK24_00675: tRNA-Ser [K14233]
- QPK24_00975: tRNA-Ser [K14233]
- QPK24_01390: tRNA-Ser [K14233]
- QPK24_04155: tRNA-Ser [K14233]
- QPK24_05385: tRNA-Ser [K14233]
- QPK24_20315: tRNA-Ser [K14233]
- QPK24_23430: tRNA-Ser [K14233]
- QPK24_00690: tRNA-Thr [K14234]
- QPK24_00995: tRNA-Thr [K14234]
- QPK24_01415: tRNA-Thr [K14234]
- QPK24_04185: tRNA-Thr [K14234]
- QPK24_12620: tRNA-Thr [K14234]
- QPK24_20285: tRNA-Thr [K14234]
- QPK24_20920: tRNA-Thr [K14234]
- QPK24_01000: tRNA-Trp [K14235]
- QPK24_12610: tRNA-Trp [K14235]
- QPK24_20275: tRNA-Trp [K14235]
- QPK24_00705: tRNA-Tyr [K14236]
- QPK24_01420: tRNA-Tyr [K14236]
- QPK24_04190: tRNA-Tyr [K14236]
- QPK24_12615: tRNA-Tyr [K14236]
- QPK24_20280: tRNA-Tyr [K14236]
- QPK24_00685: tRNA-Val [K14237]
- QPK24_00985: tRNA-Val [K14237]
- QPK24_01400: tRNA-Val [K14237]
- QPK24_04165: tRNA-Val [K14237]
- QPK24_09885: tRNA-Val [K14237]
- QPK24_12625: tRNA-Val [K14237]
- QPK24_17520: tRNA-Val [K14237]
- QPK24_19060: tRNA-Val [K14237]
- QPK24_20305: tRNA-Val [K14237]
- QPK24_20910: tRNA-Val [K14237]
